Pyruvate metabolism - Schistocerca gregaria (desert locust)
KEGG pathway sgre00620
Organism: Schistocerca gregaria (desert locust) (Eukaryotes > Animals > Insects > other Insecta)
The steps and any description are KEGG's general ones. This genome's genes are matched to them by orthology.
Class: Metabolism > Carbohydrate metabolism

## Pyruvate oxidation, pyruvate => acetyl-CoA (module M00307, complete in this genome)
Step 1: Pyruvate + Thiamin diphosphate => 2-(alpha-Hydroxyethyl)thiamine diphosphate. Pyruvate + Thiamin diphosphate <=> 2-(alpha-Hydroxyethyl)thiamine diphosphate + CO2 (R00014, EC 1.2.4.1). Catalysed by pyruvate dehydrogenase E1 component subunit alpha: 126336481, 126355197, 126316948; pyruvate dehydrogenase E1 component subunit beta: Pdhb (126297871), 126322405.
Step 2: 2-(alpha-Hydroxyethyl)thiamine diphosphate + Enzyme N6-(lipoyl)lysine <=> [Dihydrolipoyllysine-residue acetyltransferase] S-acetyldihydrolipoyllysine + Thiamin diphosphate (R03270, EC 1.2.4.1). Catalysed by pyruvate dehydrogenase E1 component subunit alpha: 126336481, 126355197, 126316948; pyruvate dehydrogenase E1 component subunit beta: Pdhb, 126322405.
Step 3: [Dihydrolipoyllysine-residue acetyltransferase] S-acetyldihydrolipoyllysine <=> Acetyl-CoA + Enzyme N6-(dihydrolipoyl)lysine. Acetyl-CoA + Enzyme N6-(dihydrolipoyl)lysine <=> CoA + [Dihydrolipoyllysine-residue acetyltransferase] S-acetyldihydrolipoyllysine (R02569, EC 2.3.1.12). Catalysed by pyruvate dehydrogenase E2 component (dihydrolipoyllysine-residue acetyltransferase): muc (126334843), 126315311.
  Alternative to steps 1-3: Pyruvate => Acetyl-CoA. Pyruvate + CoA + NAD+ <=> Acetyl-CoA + CO2 + NADH + H+ (R00209, EC 1.2.1.104). Catalysed by pyruvate dehydrogenase E1 component subunit alpha: 126336481, 126355197, 126316948; pyruvate dehydrogenase E1 component subunit beta: Pdhb, 126322405; dihydrolipoyl dehydrogenase: 126279031, 126297520, 126316432; pyruvate dehydrogenase E2 component (dihydrolipoyllysine-residue acetyltransferase): muc, 126315311.
Step 4: Enzyme N6-(dihydrolipoyl)lysine <=> Enzyme N6-(lipoyl)lysine. Enzyme N6-(dihydrolipoyl)lysine + NAD+ <=> Enzyme N6-(lipoyl)lysine + NADH + H+ (R07618, EC 1.8.1.4). Catalysed by dihydrolipoyl dehydrogenase: 126279031, 126297520, 126316432.

## Further reactions
  (S)-Malate <=> Pyruvate + CO2. (S)-Malate + NADP+ <=> Pyruvate + CO2 + NADPH + H+ (R00216, EC 1.1.1.40). Catalysed by malate dehydrogenase (oxaloacetate-decarboxylating)(NADP+): 126336122, 126336866, Men-b (126336867).
  Oxaloacetate <=> (S)-Malate. (S)-Malate + NAD+ <=> Oxaloacetate + NADH + H+ (R00342, EC 1.1.1.37). Catalysed by malate dehydrogenase: 126315362; malate dehydrogenase: Mdh1 (126279081), 126304666, 126319849; malate dehydrogenase: Mdh2 (126284075).
  Phosphoenolpyruvate => Pyruvate. ATP + Pyruvate <=> ADP + Phosphoenolpyruvate (R00200, EC 2.7.1.40). Catalysed by pyruvate kinase: 126267749, 126334839, 126274964, 126293375, 126316768.
  Acetyl phosphate => Acetate. Acetyl phosphate + H2O <=> Acetate + Orthophosphate (R00317, EC 3.6.1.7). Catalysed by acylphosphatase: 126268183, 126279058.
  Acetate <=> Acetyl adenylate. ATP + Acetate <=> Diphosphate + Acetyl adenylate (R00316, EC 6.2.1.1). Catalysed by acetyl-CoA synthetase: AcCoAS (126365769), 126320755.
  Acetyl adenylate <=> Acetyl-CoA. Acetyl adenylate + CoA <=> AMP + Acetyl-CoA (R00236, EC 6.2.1.1). Catalysed by acetyl-CoA synthetase: AcCoAS, 126320755.
  Acetyl-CoA => Acetoacetyl-CoA. 2 Acetyl-CoA <=> CoA + Acetoacetyl-CoA (R00238, EC 2.3.1.9). Catalysed by acetyl-CoA C-acetyltransferase: Acat1 (126336244), 126297583, 126298934.
  Acetyl-CoA => (S)-Malate. (S)-Malate + CoA <=> Acetyl-CoA + H2O + Glyoxylate (R00472, EC 2.3.3.9). Catalysed by malate synthase: 126318308.
  Pyruvate => Oxaloacetate. ATP + Pyruvate + HCO3- <=> ADP + Orthophosphate + Oxaloacetate (R00344, EC 6.4.1.1). Catalysed by pyruvate carboxylase: PCB (126292280).
  Acetyl-CoA => Malonyl-CoA. ATP + Acetyl-CoA + HCO3- <=> ADP + Orthophosphate + Malonyl-CoA (R00742, EC 6.4.1.2). Catalysed by acetyl-CoA carboxylase / biotin carboxylase 1: ACC (126285378).
  Phosphoenolpyruvate => Pyruvate. Nucleoside triphosphate + Pyruvate <=> NDP + Phosphoenolpyruvate (R02320, EC 2.7.1.40). Catalysed by pyruvate kinase: 126267749, 126334839, 126274964, 126293375, 126316768.
  Oxaloacetate <=> Phosphoenolpyruvate. GTP + Oxaloacetate <=> GDP + Phosphoenolpyruvate + CO2 (R00431, EC 4.1.1.32). Catalysed by phosphoenolpyruvate carboxykinase (GTP): 126278052.
  Oxaloacetate <=> Phosphoenolpyruvate. ITP + Oxaloacetate <=> IDP + Phosphoenolpyruvate + CO2 (R00726, EC 4.1.1.32). Catalysed by phosphoenolpyruvate carboxykinase (GTP): 126278052.
  (S)-Malate <=> Fumarate. (S)-Malate <=> Fumarate + H2O (R01082, EC 4.2.1.2). Catalysed by fumarate hydratase, class II: 126292253, 126316696, 126316916.
  (S)-Lactate <=> Pyruvate. (S)-Lactate + NAD+ <=> Pyruvate + NADH + H+ (R00703, EC 1.1.1.27). Catalysed by L-lactate dehydrogenase: 126266619, 126267077.
  Ethanol <=> Acetaldehyde. Ethanol + NADP+ <=> Acetaldehyde + NADPH + H+ (R00746, EC 1.1.1.2). Catalysed by alcohol dehydrogenase (NADP+): 126334694, 126335271, 126335394, 126278359, 126291486, 126291661, 126291778, 126291848, 126291893, 126292108, 126292305, 126293251, 126293292, 126293293, 126293333.
  Acetaldehyde <=> Acetate. Acetaldehyde + NAD+ + H2O <=> Acetate + NADH + H+ (R00710, EC 1.2.1.3). Catalysed by aldehyde dehydrogenase (NAD+): Aldh (126281446), 126282043, 126282050; aldehyde dehydrogenase family 9 member A1: 126364944; aldehyde dehydrogenase family 7 member A1: 126350022, 126266840.
  Ethanol <=> Acetaldehyde. Ethanol + NAD+ <=> Acetaldehyde + NADH + H+ (R00754, EC 1.1.1.1). Catalysed by S-(hydroxymethyl)glutathione dehydrogenase / alcohol dehydrogenase: Fdh (126281954), 126319950.
  (R)-S-Lactoylglutathione => (R)-Lactate. (R)-S-Lactoylglutathione + H2O <=> Glutathione + (R)-Lactate (R01736, EC 3.1.2.6). Catalysed by hydroxyacylglutathione hydrolase: tzn (126335192).
  (R)-Lactaldehyde <=> Methylglyoxal. (R)-Lactaldehyde + NAD+ <=> Methylglyoxal + NADH + H+ (R02527, EC 1.1.1.79). Catalysed by glyoxylate/hydroxypyruvate reductase: 126335274.
  (R)-S-Lactoylglutathione <=> Methylglyoxal. (R)-S-Lactoylglutathione <=> Glutathione + Methylglyoxal (R02530, EC 4.4.1.5). Catalysed by lactoylglutathione lyase: Glo1 (126321655).

## Compounds on the reference map, across all species
Pyruvate; Acetyl-CoA; Acetate; Oxaloacetate; Succinate; Formate; Thiamin diphosphate; Phosphoenolpyruvate; Malonyl-CoA; Acetaldehyde; Fumarate; (S)-Malate; (S)-Lactate; Acetyl phosphate; (R)-Lactate; Acetoacetyl-CoA; (S)-Lactaldehyde; Ethanol; Methylglyoxal; (R)-Lactaldehyde; (R)-2-Hydroxybutane-1,2,4-tricarboxylate; (R)-2-Ethylmalate; alpha-Isopropylmalate; Acetylenedicarboxylate; (R)-S-Lactoylglutathione; 2-Hydroxyethylenedicarboxylate; 2-(alpha-Hydroxyethyl)thiamine diphosphate; Acetyl adenylate; 2-Propylmalate; Enzyme N6-(lipoyl)lysine; Enzyme N6-(dihydrolipoyl)lysine; [Dihydrolipoyllysine-residue acetyltransferase] S-acetyldihydrolipoyllysine

## Modules complete in this genome
  Pyruvate oxidation, pyruvate => acetyl-CoA (M00307)

## Related pathways
  Glycolysis / Gluconeogenesis; Citrate cycle (TCA cycle); Fatty acid biosynthesis; Alanine, aspartate and glutamate metabolism; Glycine, serine and threonine metabolism; Valine, leucine and isoleucine biosynthesis; Glyoxylate and dicarboxylate metabolism; Propanoate metabolism; Butanoate metabolism; Nicotinate and nicotinamide metabolism
